# Mycolic acid biosynthesis - Runella rosea
KEGG pathway run00074
Organism: Runella rosea (Prokaryotes > Bacteria > Bacteroidota > Runella)
The steps and any description are KEGG's general ones. This genome's genes are matched to them by orthology.
Class: Metabolism > Lipid metabolism

## Reactions
Malonyl-CoA + Acyl-carrier protein => Malonyl-[acyl-carrier protein]. Malonyl-CoA + Acyl-carrier protein <=> CoA + Malonyl-[acyl-carrier protein] (R01626, EC 2.3.1.39). Catalysed by [acyl-carrier-protein] S-malonyltransferase: fabD (DR864_01025).

## Other genes on the map
DR864_18865: phosphopantetheine-binding protein [K02078]
DR864_21830: acyl carrier protein [K02078]
DR864_21080: acyl-ACP desaturase [K03921; EC 1.14.19.2, 1.14.19.11, 1.14.19.26]
